Pathway: Taurine and hypotaurine metabolism - Candidatus Phytoplasma asiaticum
KEGG pathway pphy00430
Organism: Candidatus Phytoplasma asiaticum (Prokaryotes > Bacteria > Mycoplasmatota > Phytoplasma)
The steps and any description are KEGG's general ones. This genome's genes are matched to them by orthology.
Only part of this genome's gene assignments is listed here.
Class: Metabolism > Metabolism of other amino acids

Reactions:
Acetyl-CoA <=> Acetyl phosphate. Acetyl-CoA + Orthophosphate <=> CoA + Acetyl phosphate (R00230, EC 2.3.1.8). Catalysed by putative phosphotransacetylase: pduL (H7686_0002550).

Modules complete in this genome:
Phosphate acetyltransferase-acetate kinase pathway, acetyl-CoA => acetate (M00579)
